UDP-N-acetyl-alpha-D-glucosamine biosynthesis in Aquabacter spiritensis

Class: Nucleotide-sugar biosynthesis. Proteins placed by automatic annotation (unreviewed entries).

Sub-pathway: UDP-N-acetyl-alpha-D-glucosamine from N-acetyl-alpha-D-glucosamine 1-phosphate
Step 1 of 1: UDP-N-acetylglucosamine diphosphorylase (EC 2.7.7.23); glucosamine-1-phosphate N-acetyltransferase (EC 2.3.1.157). Genes: glmU (EDC64_11152, A0A4R3LR54)
  N-acetyl-alpha-D-glucosamine 1-phosphate + UTP + H(+) = UDP-N-acetyl-alpha-D-glucosamine + diphosphate [RHEA:13509]
  alpha-D-glucosamine 1-phosphate + acetyl-CoA = N-acetyl-alpha-D-glucosamine 1-phosphate + CoA + H(+) [RHEA:13725]
